A KEGG organism pathway
Organism: Brevibacterium spongiae (Prokaryotes > Bacteria > Actinomycetota > Brevibacterium)
Derived from the reference map by orthology, which does not show that the pathway is active here.

[Reaction sequence 1 (genes listed for only part of it)]
Step 1: AMP => IMP. Reaction R00181. No gene is listed for this step.
Step 2: IMP => Inosine. IMP + H2O <=> Inosine + Orthophosphate (R01126, EC 3.1.3.5). Catalysed by 5'-nucleotidase: L1F31_05185.
Step 3: From the substrate of step 1: AMP => Adenosine. AMP + H2O <=> Adenosine + Orthophosphate (R00183, EC 3.1.3.5). Catalysed by 5'-nucleotidase: L1F31_05185.
Step 4: Adenosine => Inosine. Adenosine + H2O <=> Inosine + Ammonia (R01560, EC 3.5.4.4). Catalysed by adenosine deaminase: L1F31_13085; purine-nucleoside/S-methyl-5'-thioadenosine phosphorylase / adenosine deaminase: pgeF (L1F31_10855).
Step 5: Inosine <=> Hypoxanthine. Inosine + Orthophosphate <=> Hypoxanthine + alpha-D-Ribose 1-phosphate (R01863, EC 2.4.2.1). Catalysed by purine-nucleoside phosphorylase: L1F31_13355; purine-nucleoside/S-methyl-5'-thioadenosine phosphorylase / adenosine deaminase: pgeF.
Step 6: Hypoxanthine => Xanthine. Hypoxanthine + NAD+ + H2O <=> Xanthine + NADH + H+ (R01768, EC 1.17.1.4). Catalysed by xanthine dehydrogenase YagR molybdenum-binding subunit: L1F31_14415; xanthine dehydrogenase YagS FAD-binding subunit: L1F31_14410; xanthine dehydrogenase small subunit: L1F31_04485; xanthine dehydrogenase large subunit: xdhB (L1F31_04490); xanthine dehydrogenase YagT iron-sulfur-binding subunit: L1F31_14405.
Step 7: Xanthine => Urate. Xanthine + NAD+ + H2O <=> Urate + NADH + H+ (R02103, EC 1.17.1.4). Catalysed by xanthine dehydrogenase YagR molybdenum-binding subunit: L1F31_14415; xanthine dehydrogenase YagS FAD-binding subunit: L1F31_14410; xanthine dehydrogenase small subunit: L1F31_04485; xanthine dehydrogenase large subunit: xdhB; xanthine dehydrogenase YagT iron-sulfur-binding subunit: L1F31_14405.

[Reaction sequence 2]
Step 1: IMP => Xanthosine 5'-phosphate. IMP + NAD+ + H2O <=> Xanthosine 5'-phosphate + NADH + H+ (R01130, EC 1.1.1.205). Catalysed by IMP dehydrogenase: L1F31_13705, guaB (L1F31_13865).
Step 2: Xanthosine 5'-phosphate => GMP. ATP + Xanthosine 5'-phosphate + Ammonia <=> AMP + Diphosphate + GMP (R01230, EC 6.3.5.2). Catalysed by GMP synthase (glutamine-hydrolysing): guaA (L1F31_13690). Alternatively: ATP + Xanthosine 5'-phosphate + L-Glutamine + H2O <=> AMP + Diphosphate + GMP + L-Glutamate (R01231, EC 6.3.5.2). Catalysed by GMP synthase (glutamine-hydrolysing): guaA.
Step 3: GMP <=> GDP. ATP + GMP <=> ADP + GDP (R00332, EC 2.7.4.8). Catalysed by guanylate kinase: gmk (L1F31_10120).
Step 4: GDP <=> GTP. ATP + GDP <=> ADP + GTP (R00330, EC 2.7.4.6). Catalysed by nucleoside-diphosphate kinase: ndk (L1F31_08570).

[Reaction sequence 3]
Step 1: IMP => N6-(1,2-Dicarboxyethyl)-AMP. GTP + IMP + L-Aspartate <=> GDP + Orthophosphate + N6-(1,2-Dicarboxyethyl)-AMP (R01135, EC 6.3.4.4). Catalysed by adenylosuccinate synthase: L1F31_03490.
Step 2: N6-(1,2-Dicarboxyethyl)-AMP => AMP. N6-(1,2-Dicarboxyethyl)-AMP <=> Fumarate + AMP (R01083, EC 4.3.2.2). Catalysed by adenylosuccinate lyase: purB (L1F31_17655).
Step 3: AMP <=> ADP. ATP + AMP <=> 2 ADP (R00127, EC 2.7.4.3). Catalysed by adenylate kinase: L1F31_06075.
Step 4: ADP <=> ATP. ATP + NDP <=> ADP + Nucleoside triphosphate (R00331, EC 2.7.4.6). Catalysed by nucleoside-diphosphate kinase: ndk.

[Reaction sequence 4]
Step 1: ADP => dADP. dADP + Thioredoxin disulfide + H2O <=> Thioredoxin + ADP (R02017, EC 1.17.4.1). Catalysed by ribonucleoside-diphosphate reductase alpha chain: nrdE (L1F31_13145); ribonucleoside-diphosphate reductase beta chain: nrdF (L1F31_13140).
Step 2: dADP <=> dATP. ATP + dADP <=> ADP + dATP (R01137, EC 2.7.4.6). Catalysed by nucleoside-diphosphate kinase: ndk.
Step 3: New starting compound: GDP => dGDP. dGDP + Thioredoxin disulfide + H2O <=> GDP + Thioredoxin (R02019, EC 1.17.4.1). Catalysed by ribonucleoside-diphosphate reductase alpha chain: nrdE; ribonucleoside-diphosphate reductase beta chain: nrdF.
Step 4: dGDP <=> dGTP. ATP + dGDP <=> ADP + dGTP (R01857, EC 2.7.4.6). Catalysed by nucleoside-diphosphate kinase: ndk.
Step 5: New starting compound: CDP => dCDP. dCDP + Thioredoxin disulfide + H2O <=> Thioredoxin + CDP (R02024, EC 1.17.4.1). Catalysed by ribonucleoside-diphosphate reductase alpha chain: nrdE; ribonucleoside-diphosphate reductase beta chain: nrdF.
Step 6: dCDP => dCTP. ATP + dCDP <=> ADP + dCTP (R02326, EC 2.7.4.6). Catalysed by nucleoside-diphosphate kinase: ndk.
Step 7: New starting compound: UDP => dUDP. dUDP + Thioredoxin disulfide + H2O <=> Thioredoxin + UDP (R02018, EC 1.17.4.1). Catalysed by ribonucleoside-diphosphate reductase alpha chain: nrdE; ribonucleoside-diphosphate reductase beta chain: nrdF.
Step 8: dUDP => dUTP. ATP + dUDP <=> ADP + dUTP (R02331, EC 2.7.4.6). Catalysed by nucleoside-diphosphate kinase: ndk.

[Reaction sequence 5]
Step 1: GMP => Guanosine. GMP + H2O <=> Guanosine + Orthophosphate (R01227, EC 3.1.3.5). Catalysed by 5'-nucleotidase: L1F31_05185.
Step 2: Guanosine <=> Guanine. Guanosine + Orthophosphate <=> Guanine + alpha-D-Ribose 1-phosphate (R02147, EC 2.4.2.1). Catalysed by purine-nucleoside phosphorylase: L1F31_13355; purine-nucleoside/S-methyl-5'-thioadenosine phosphorylase / adenosine deaminase: pgeF.
Step 3: Guanine => Xanthine. Guanine + H2O <=> Xanthine + Ammonia (R01676, EC 3.5.4.3). Catalysed by guanine deaminase: guaD (L1F31_04500).
Step 4: Xanthine => Urate. Reaction R02103 (L1F31_14415, L1F31_14410, L1F31_04485, xdhB, L1F31_14405), as in step 7 of reaction sequence 1.

[Reaction sequence 6 (genes listed for only part of it)]
Step 1: 5-Phospho-alpha-D-ribose 1-diphosphate + L-Glutamine => 5-Phosphoribosylamine. 5-Phosphoribosylamine + Diphosphate + L-Glutamate <=> L-Glutamine + 5-Phospho-alpha-D-ribose 1-diphosphate + H2O (R01072, EC 2.4.2.14). Catalysed by amidophosphoribosyltransferase: purF (L1F31_03820).
Step 2: 5-Phosphoribosylamine => 5'-Phosphoribosylglycinamide. ATP + 5-Phosphoribosylamine + Glycine <=> ADP + Orthophosphate + 5'-Phosphoribosylglycinamide (R04144, EC 6.3.4.13). Catalysed by phosphoribosylamine---glycine ligase: purD (L1F31_03785).
Step 3: 5'-Phosphoribosylglycinamide => 5'-Phosphoribosyl-N-formylglycinamide. 10-Formyltetrahydrofolate + 5'-Phosphoribosylglycinamide <=> Tetrahydrofolate + 5'-Phosphoribosyl-N-formylglycinamide (R04325, EC 2.1.2.2). Catalysed by phosphoribosylglycinamide formyltransferase 1: purN (L1F31_06340).
Step 4: 5'-Phosphoribosyl-N-formylglycinamide => 2-(Formamido)-N1-(5'-phosphoribosyl)acetamidine. ATP + 5'-Phosphoribosyl-N-formylglycinamide + L-Glutamine + H2O <=> ADP + Orthophosphate + 2-(Formamido)-N1-(5'-phosphoribosyl)acetamidine + L-Glutamate (R04463, EC 6.3.5.3). Catalysed by phosphoribosylformylglycinamidine synthase subunit PurS: purS (L1F31_03745); phosphoribosylformylglycinamidine synthase subunit PurQ / glutaminase: purQ (L1F31_03740); phosphoribosylformylglycinamidine synthase subunit PurL: purL (L1F31_03650).
Step 5: 2-(Formamido)-N1-(5'-phosphoribosyl)acetamidine => Aminoimidazole ribotide. ATP + 2-(Formamido)-N1-(5'-phosphoribosyl)acetamidine <=> ADP + Orthophosphate + Aminoimidazole ribotide (R04208, EC 6.3.3.1). Catalysed by phosphoribosylformylglycinamidine cyclo-ligase: purM (L1F31_03825).
Step 6: Aminoimidazole ribotide => 5-Carboxyamino-1-(5-phospho-D-ribosyl)imidazole. ATP + Aminoimidazole ribotide + HCO3- <=> ADP + Orthophosphate + 5-Carboxyamino-1-(5-phospho-D-ribosyl)imidazole (R07404, EC 6.3.4.18). Catalysed by 5-(carboxyamino)imidazole ribonucleotide synthase: L1F31_07095.
Step 7: 5-Carboxyamino-1-(5-phospho-D-ribosyl)imidazole <=> 1-(5-Phospho-D-ribosyl)-5-amino-4-imidazolecarboxylate (R07405, EC 5.4.99.18). Catalysed by 5-(carboxyamino)imidazole ribonucleotide mutase: purE (L1F31_07100).
Step 8: 1-(5-Phospho-D-ribosyl)-5-amino-4-imidazolecarboxylate <=> 1-(5'-Phosphoribosyl)-5-amino-4-(N-succinocarboxamide)-imidazole. Reaction R04591. No gene is listed for this step.
Step 9: 1-(5'-Phosphoribosyl)-5-amino-4-(N-succinocarboxamide)-imidazole <=> 1-(5'-Phosphoribosyl)-5-amino-4-imidazolecarboxamide. 1-(5'-Phosphoribosyl)-5-amino-4-(N-succinocarboxamide)-imidazole <=> Fumarate + 1-(5'-Phosphoribosyl)-5-amino-4-imidazolecarboxamide (R04559, EC 4.3.2.2). Catalysed by adenylosuccinate lyase: purB.
Step 10: 1-(5'-Phosphoribosyl)-5-amino-4-imidazolecarboxamide => 1-(5'-Phosphoribosyl)-5-formamido-4-imidazolecarboxamide. 10-Formyltetrahydrofolate + 1-(5'-Phosphoribosyl)-5-amino-4-imidazolecarboxamide <=> Tetrahydrofolate + 1-(5'-Phosphoribosyl)-5-formamido-4-imidazolecarboxamide (R04560, EC 2.1.2.3). Catalysed by phosphoribosylaminoimidazolecarboxamide formyltransferase / IMP cyclohydrolase: purH (L1F31_06345).
Step 11: 1-(5'-Phosphoribosyl)-5-formamido-4-imidazolecarboxamide <=> IMP. IMP + H2O <=> 1-(5'-Phosphoribosyl)-5-formamido-4-imidazolecarboxamide (R01127, EC 3.5.4.10). Catalysed by phosphoribosylaminoimidazolecarboxamide formyltransferase / IMP cyclohydrolase: purH.

[Reaction sequence 7 (genes listed for only part of it)]
Step 1: Xanthine => Urate. Reaction R02103 (L1F31_14415, L1F31_14410, L1F31_04485, xdhB, L1F31_14405), as in step 7 of reaction sequence 1.
Step 2: Urate => 5-Hydroxyisourate. Urate + Oxygen + H2O <=> 5-Hydroxyisourate + Hydrogen peroxide (R02106, EC 1.7.3.3). Catalysed by urate oxidase: pucL (L1F31_04560).
Step 3: 5-Hydroxyisourate => 5-Hydroxy-2-oxo-4-ureido-2,5-dihydro-1H-imidazole-5-carboxylate. 5-Hydroxyisourate + H2O <=> 5-Hydroxy-2-oxo-4-ureido-2,5-dihydro-1H-imidazole-5-carboxylate (R06601, EC 3.5.2.17). Catalysed by 5-hydroxyisourate hydrolase: uraH (L1F31_04555).
Step 4: 5-Hydroxy-2-oxo-4-ureido-2,5-dihydro-1H-imidazole-5-carboxylate => (S)-Allantoin. 5-Hydroxy-2-oxo-4-ureido-2,5-dihydro-1H-imidazole-5-carboxylate <=> (S)-Allantoin + CO2 (R06604, EC 4.1.1.97). Catalysed by 2-oxo-4-hydroxy-4-carboxy-5-ureidoimidazoline decarboxylase: uraD (L1F31_04550).
Step 5: (S)-Allantoin <=> Allantoate. (S)-Allantoin + H2O <=> Allantoate (R02425, EC 3.5.2.5). Catalysed by allantoinase: allB (L1F31_04530).
Step 6: Allantoate <=> Urea. Reaction R02422. No gene is listed for this step.

[Further reactions]
D-Ribose 5-phosphate => 5-Phospho-alpha-D-ribose 1-diphosphate. ATP + D-Ribose 5-phosphate <=> AMP + 5-Phospho-alpha-D-ribose 1-diphosphate (R01049, EC 2.7.6.1). Catalysed by ribose-phosphate pyrophosphokinase: L1F31_06380.
1-(5'-Phosphoribosyl)-5-amino-4-imidazolecarboxamide <=> 5-Amino-4-imidazolecarboxyamide. 1-(5'-Phosphoribosyl)-5-amino-4-imidazolecarboxamide + Diphosphate <=> 5-Amino-4-imidazolecarboxyamide + 5-Phospho-alpha-D-ribose 1-diphosphate (R04378, EC 2.4.2.7). Catalysed by adenine phosphoribosyltransferase: L1F31_12540.
Hypoxanthine => IMP. IMP + Diphosphate <=> Hypoxanthine + 5-Phospho-alpha-D-ribose 1-diphosphate (R01132, EC 2.4.2.8). Catalysed by hypoxanthine phosphoribosyltransferase: hpt (L1F31_05285).
Adenine <=> Deoxyadenosine. Deoxyadenosine + Orthophosphate <=> Adenine + 2-Deoxy-D-ribose 1-phosphate (R02557, EC 2.4.2.1). Catalysed by purine-nucleoside phosphorylase: L1F31_13355.
dAMP <=> dADP. ATP + dAMP <=> ADP + dADP (R01547, EC 2.7.4.3). Catalysed by adenylate kinase: L1F31_06075.
dAMP <=> Deoxyadenosine. dAMP + H2O <=> Deoxyadenosine + Orthophosphate (R02088, EC 3.1.3.5). Catalysed by 5'-nucleotidase: L1F31_05185.
Deoxyadenosine => Deoxyinosine. Deoxyadenosine + H2O <=> Deoxyinosine + Ammonia (R02556, EC 3.5.4.4). Catalysed by adenosine deaminase: L1F31_13085.
Deoxyinosine <=> Hypoxanthine. Deoxyinosine + Orthophosphate <=> Hypoxanthine + 2-Deoxy-D-ribose 1-phosphate (R02748, EC 2.4.2.1). Catalysed by purine-nucleoside phosphorylase: L1F31_13355.
AMP <=> Adenine. AMP + Diphosphate <=> Adenine + 5-Phospho-alpha-D-ribose 1-diphosphate (R00190, EC 2.4.2.7). Catalysed by adenine phosphoribosyltransferase: L1F31_12540.
Inosine => Hypoxanthine. Inosine + H2O <=> Hypoxanthine + D-Ribose (R01770, EC 3.2.2.1). Catalysed by purine nucleosidase: L1F31_07585.
Adenosine => Adenine. Adenosine + H2O <=> Adenine + D-Ribose (R01245, EC 3.2.2.1). Catalysed by purine nucleosidase: L1F31_07585.
Adenosine <=> Adenine. Adenosine + Orthophosphate <=> Adenine + alpha-D-Ribose 1-phosphate (R01561, EC 2.4.2.1). Catalysed by purine-nucleoside phosphorylase: L1F31_13355; purine-nucleoside/S-methyl-5'-thioadenosine phosphorylase / adenosine deaminase: pgeF.
Xanthine => Xanthosine 5'-phosphate. Xanthosine 5'-phosphate + Diphosphate <=> Xanthine + 5-Phospho-alpha-D-ribose 1-diphosphate (R02142, EC 2.4.2.8). Catalysed by hypoxanthine phosphoribosyltransferase: hpt.
Xanthosine 5'-phosphate => Xanthosine. Xanthosine 5'-phosphate + H2O <=> Xanthosine + Orthophosphate (R02719, EC 3.1.3.5). Catalysed by 5'-nucleotidase: L1F31_05185.
Xanthosine => Xanthine. Xanthosine + H2O <=> Xanthine + D-Ribose (R02143, EC 3.2.2.1). Catalysed by purine nucleosidase: L1F31_07585.
Xanthosine <=> Xanthine. Xanthosine + Orthophosphate <=> Xanthine + alpha-D-Ribose 1-phosphate (R02297, EC 2.4.2.1). Catalysed by purine-nucleoside phosphorylase: L1F31_13355.
(S)-Allantoin <=> (R)(-)-Allantoin (R03925, EC 5.1.99.3). Catalysed by allantoin racemase: L1F31_06995.
(S)-Ureidoglycine => (S)-Ureidoglycolate. (S)-Ureidoglycine + H2O <=> (S)-Ureidoglycolate + Ammonia (R05554, EC 3.5.3.26). Catalysed by (S)-ureidoglycine aminohydrolase: L1F31_04585.
Carbamoyl phosphate => HCO3- + Ammonia. ATP + Ammonia + HCO3- <=> ADP + Carbamoyl phosphate + H2O (R00150, EC 2.7.2.2). Catalysed by carbamate kinase: L1F31_18000.
ADP => P1,P4-Bis(5'-adenosyl)tetraphosphate. ADP + ATP <=> Orthophosphate + P1,P4-Bis(5'-adenosyl)tetraphosphate (R00126, EC 2.7.7.53). Catalysed by ATP adenylyltransferase: L1F31_10305.
GMP => IMP. IMP + Ammonia + NADP+ <=> GMP + NADPH + H+ (R01134, EC 1.7.1.7). Catalysed by GMP reductase: L1F31_08240.
Guanosine => Guanine. Guanosine + H2O <=> Guanine + D-Ribose (R01677, EC 3.2.2.1). Catalysed by purine nucleosidase: L1F31_07585.
Guanine => GMP. GMP + Diphosphate <=> Guanine + 5-Phospho-alpha-D-ribose 1-diphosphate (R01229, EC 2.4.2.8). Catalysed by hypoxanthine phosphoribosyltransferase: hpt.
dGTP => dGMP. dGTP + H2O <=> dGMP + Diphosphate (R01855, EC 3.6.1.-). Catalysed by XTP/dITP diphosphohydrolase: rdgB (L1F31_06295).
dGMP <=> Deoxyguanosine. dGMP + H2O <=> Deoxyguanosine + Orthophosphate (R01968, EC 3.1.3.5). Catalysed by 5'-nucleotidase: L1F31_05185.
dGMP <=> dGDP. ATP + dGMP <=> ADP + dGDP (R02090, EC 2.7.4.8). Catalysed by guanylate kinase: gmk.
N6-Succino-2-amino-2'-deoxyadenylate => dZMP. N6-Succino-2-amino-2'-deoxyadenylate <=> dZMP + Fumarate (R12851, EC 4.3.2.2). Catalysed by adenylosuccinate lyase: purB.
dZMP => dZDP. dZMP + ATP <=> dZDP + ADP (R12852, EC 2.7.4.8). Catalysed by guanylate kinase: gmk.
dZDP => dZTP. dZDP + ATP <=> dZTP + ADP (R12853, EC 2.7.4.6). Catalysed by nucleoside-diphosphate kinase: ndk.
Deoxyguanosine <=> Guanine. Deoxyguanosine + Orthophosphate <=> Guanine + 2-Deoxy-D-ribose 1-phosphate (R01969, EC 2.4.2.1). Catalysed by purine-nucleoside phosphorylase: L1F31_13355.
dGTP => Deoxyguanosine. dGTP + H2O <=> Deoxyguanosine + Triphosphate (R01856, EC 3.1.5.1). Catalysed by dGTPase: L1F31_10515, dgt (L1F31_14120).
GTP => Guanosine 3'-diphosphate 5'-triphosphate. ATP + GTP <=> AMP + Guanosine 3'-diphosphate 5'-triphosphate (R00429, EC 2.7.6.5). Catalysed by GTP diphosphokinase / guanosine-3',5'-bis(diphosphate) 3'-diphosphatase: L1F31_10255; GTP pyrophosphokinase: L1F31_04305, L1F31_05705, L1F31_17110.
Guanosine 3'-diphosphate 5'-triphosphate <=> Guanosine 3',5'-bis(diphosphate). Guanosine 3'-diphosphate 5'-triphosphate + H2O <=> Guanosine 3',5'-bis(diphosphate) + Orthophosphate (R03409, EC 3.6.1.11, 3.6.1.40). Catalysed by exopolyphosphatase / guanosine-5'-triphosphate,3'-diphosphate pyrophosphatase: L1F31_05470, L1F31_06450.
Guanosine 3',5'-bis(diphosphate) <=> GDP. Guanosine 3',5'-bis(diphosphate) + H2O <=> GDP + Diphosphate (R00336, EC 3.1.7.2). Catalysed by GTP diphosphokinase / guanosine-3',5'-bis(diphosphate) 3'-diphosphatase: L1F31_10255.
IDP <=> ITP. ATP + IDP <=> ADP + ITP (R00722, EC 2.7.4.6). Catalysed by nucleoside-diphosphate kinase: ndk.
ITP => IMP. ITP + H2O <=> IMP + Diphosphate (R00720, EC 3.6.1.66). Catalysed by XTP/dITP diphosphohydrolase: rdgB.
alpha-D-Ribose 1-phosphate <=> D-Ribose 5-phosphate (R01057, EC 5.4.2.2). Catalysed by phosphoglucomutase: pgm (L1F31_02800).
XTP => Xanthosine 5'-phosphate. XTP + H2O <=> Xanthosine 5'-phosphate + Diphosphate (R02720, EC 3.6.1.66). Catalysed by XTP/dITP diphosphohydrolase: rdgB.
dIDP <=> dITP. ATP + dIDP <=> ADP + dITP (R03530, EC 2.7.4.6). Catalysed by nucleoside-diphosphate kinase: ndk.
dITP => 2'-Deoxyinosine 5'-phosphate. dITP + H2O <=> 2'-Deoxyinosine 5'-phosphate + Diphosphate (R03531, EC 3.6.1.66). Catalysed by XTP/dITP diphosphohydrolase: rdgB.
2',3'-Cyclic AMP => 3'-AMP. 2',3'-Cyclic AMP + H2O <=> 3'-AMP (R03537, EC 3.1.4.16). Catalysed by 2',3'-cyclic-nucleotide 2'-phosphodiesterase / 3'-nucleotidase: L1F31_07820.
3'-AMP => Adenosine. 3'-AMP + H2O <=> Adenosine + Orthophosphate (R01562, EC 3.1.3.6). Catalysed by 2',3'-cyclic-nucleotide 2'-phosphodiesterase / 3'-nucleotidase: L1F31_07820.
2',3'-Cyclic GMP => Guanosine 3'-phosphate. 2',3'-Cyclic GMP + H2O <=> Guanosine 3'-phosphate (R05135, EC 3.1.4.16). Catalysed by 2',3'-cyclic-nucleotide 2'-phosphodiesterase / 3'-nucleotidase: L1F31_07820.
Guanosine 3'-phosphate => Guanosine. Guanosine 3'-phosphate + H2O <=> Guanosine + Orthophosphate (R02148, EC 3.1.3.6). Catalysed by 2',3'-cyclic-nucleotide 2'-phosphodiesterase / 3'-nucleotidase: L1F31_07820.
Sulfate => Adenylyl sulfate. ATP + Sulfate <=> Diphosphate + Adenylyl sulfate (R00529, EC 2.7.7.4). Catalysed by sulfate adenylyltransferase subunit 1: L1F31_02940; sulfate adenylyltransferase subunit 2: L1F31_02935.
Adenylyl sulfate => P1,P4-Bis(5'-adenosyl)tetraphosphate. Adenylyl sulfate + ATP <=> Sulfate + P1,P4-Bis(5'-adenosyl)tetraphosphate (R01618, EC 2.7.7.53). Catalysed by ATP adenylyltransferase: L1F31_10305.

[Compounds on the reference map, across all species]
ATP; ADP; CO2; Ammonia; AMP; GDP; Glycine; DNA; GTP; RNA; Glyoxylate; 3'-Phosphoadenylyl sulfate; Adenosine 3',5'-bisphosphate; Sulfate; L-Glutamine; ITP; Urea; IDP; D-Ribose 5-phosphate; 5-Phospho-alpha-D-ribose 1-diphosphate; IMP; dATP; GMP; Adenine; Carbamoyl phosphate; dADP; Oxalate; Adenosine; Adenylyl sulfate; Guanine; Hypoxanthine; dGTP; HCO3-; Inosine; ADP-ribose; Deoxyguanosine; dAMP; dGDP; dGMP; Urate; Xanthine; Guanosine; Allantoate; Deoxyadenosine; 3',5'-Cyclic AMP; (S)-Ureidoglycolate; alpha-D-Ribose 1-phosphate; Xanthosine 5'-phosphate; XTP; Oxalureate; 3',5'-Cyclic GMP; Guanosine 3',5'-bis(diphosphate); P1,P4-Bis(5'-adenosyl)tetraphosphate; P1,P4-Bis(5'-guanosyl) tetraphosphate; dIDP; dITP; 3'-AMP; Oxamate; Xanthosine; (S)-Ureidoglycine; (R)(-)-Allantoin; (S)-Allantoin; 2',3'-Cyclic AMP; N-Formiminoglycine; 5-Phosphoribosylamine; Aminoimidazole ribotide; Adenosine tetraphosphate; Inosine 5'-tetraphosphate; N6-(1,2-Dicarboxyethyl)-AMP; 5'-Phosphoribosylglycinamide; 5-Amino-4-imidazolecarboxyamide; 5'-Phosphoribosyl-N-formylglycinamide; P1,P4-Bis(5'-xanthosyl) tetraphosphate; Guanosine 3'-diphosphate 5'-triphosphate; 2-(Formamido)-N1-(5'-phosphoribosyl)acetamidine; 1-(5'-Phosphoribosyl)-5-amino-4-imidazolecarboxamide; 1-(5'-Phosphoribosyl)-5-formamido-4-imidazolecarboxamide; 1-(5-Phospho-D-ribosyl)-5-amino-4-imidazolecarboxylate; 1-(5'-Phosphoribosyl)-5-amino-4-(N-succinocarboxamide)-imidazole; 5-Aminoimidazole; Deoxyinosine; Urate-3-ribonucleoside; 5-Ureido-4-imidazole carboxylate; 5-Amino-4-imidazole carboxylate; Acetyl adenylate; Guanosine 3'-phosphate; 2',3'-Cyclic GMP; Imidazolone; 2'-Deoxyinosine 5'-phosphate; P1,P3-Bis(5'-adenosyl) triphosphate; 5'-Benzoylphosphoadenosine; 5'-Butyrylphosphoinosine; 5-Hydroxyisourate; 5-Hydroxy-2-oxo-4-ureido-2,5-dihydro-1H-imidazole-5-carboxylate; 5-Carboxyamino-1-(5-phospho-D-ribosyl)imidazole; N6-Succino-2-amino-2'-deoxyadenylate; dZMP; dZDP; dZTP; 8-Hydroxyadenine; 2,8-Dihydroxyadenine

This pathway is Purine metabolism - Brevibacterium spongiae.
KEGG pathway bspo00230
Class: Metabolism > Nucleotide metabolism

[Modules complete in this genome]
Adenine ribonucleotide biosynthesis, IMP => ADP,ATP (M00049)
Guanine ribonucleotide biosynthesis, IMP => GDP,GTP (M00050)
Deoxyribonucleotide biosynthesis, ADP/GDP/CDP/UDP => dATP/dGTP/dCTP/dUTP (M00053)
PRPP biosynthesis, ribose-5P => PRPP (M00005)
Guanine ribonucleotide degradation, GMP => Urate (M00959)
Adenine ribonucleotide degradation, AMP => Urate (M00958)

[Related pathways]
Pentose phosphate pathway; Arginine biosynthesis; Alanine, aspartate and glutamate metabolism; Glycine, serine and threonine metabolism; Histidine metabolism; Glyoxylate and dicarboxylate metabolism; Thiamine metabolism; Riboflavin metabolism; Folate biosynthesis
